Pathway: Biosynthesis of unsaturated fatty acids - Melittangium boletus
KEGG pathway mbd01040
Organism: Melittangium boletus (Prokaryotes > Bacteria > Myxococcota > Melittangium)
Genes are placed on KEGG's reference pathway by orthology. The organism may not use every step.
Only part of this genome's gene assignments is listed here.
Class: Metabolism > Lipid metabolism

Reactions
* Palmitoyl-CoA => Hexadecanoic acid. Palmitoyl-CoA + H2O <=> CoA + Hexadecanoic acid (R01274, EC 3.1.2.2, 3.1.2.20, 3.1.2.-). Catalysed by acyl-CoA thioesterase I: MEBOL_006126; acyl-CoA thioesterase II: MEBOL_006978.
* Stearoyl-CoA => Oleoyl-CoA. Stearoyl-CoA + 2 Ferrocytochrome b5 + Oxygen + 2 H+ <=> Oleoyl-CoA + 2 Ferricytochrome b5 + 2 H2O (R02222, EC 1.14.19.1). Catalysed by stearoyl-CoA desaturase (Delta-9 desaturase): MEBOL_001944.
* Palmitoyl-CoA => Palmitoleoyl-CoA. Palmitoyl-CoA + 2 Ferrocytochrome b5 + Oxygen + 2 H+ <=> Palmitoleoyl-CoA + 2 Ferricytochrome b5 + 2 H2O (R12173, EC 1.14.19.1). Catalysed by stearoyl-CoA desaturase (Delta-9 desaturase): MEBOL_001944.
